Chorismate biosynthesis in Terrihabitans soli

Class: Metabolic intermediate biosynthesis. Proteins placed by automatic annotation (unreviewed entries).

Sub-pathway: chorismate from D-erythrose 4-phosphate and phosphoenolpyruvate
Step 2 of 7: 3-dehydroquinate synthase (EC 4.2.3.4). Genes: aroB (IZ6_04460, A0A6S6QRP9)
  7-phospho-2-dehydro-3-deoxy-D-arabino-heptonate = 3-dehydroquinate + phosphate [RHEA:21968]
Step 3 of 7: 3-dehydroquinate dehydratase (EC 4.2.1.10). Genes: aroQ (IZ6_13920, A0A6S6QRU5), aroQ2 (IZ6_18360, A0A6S6QVJ4)
  3-dehydroquinate = 3-dehydroshikimate + H2O [RHEA:21096]
Step 4 of 7: shikimate dehydrogenase (NADP(+)) (EC 1.1.1.25). Genes: aroE (IZ6_00540, A0A6S6QK96)
  shikimate + NADP(+) = 3-dehydroshikimate + NADPH + H(+) [RHEA:17737]
Step 5 of 7: shikimate kinase (EC 2.7.1.71). Genes: aroK (IZ6_04470, A0A6S6QR18)
  shikimate + ATP = 3-phosphoshikimate + ADP + H(+) [RHEA:13121]
Step 6 of 7: 3-phosphoshikimate 1-carboxyvinyltransferase (EC 2.5.1.19). Genes: aroA (IZ6_28660, A0A6S6QYM0)
  3-phosphoshikimate + phosphoenolpyruvate = 5-O-(1-carboxyvinyl)-3-phosphoshikimate + phosphate [RHEA:21256]
Step 7 of 7: chorismate synthase (EC 4.2.3.5). Genes: aroC (IZ6_20660, A0A6S6QWA3)
  5-O-(1-carboxyvinyl)-3-phosphoshikimate = chorismate + phosphate [RHEA:21020]
